Organism: Brassica oleracea
Source: MapMan bin assignment (PLAZA 5.0)

Complex (23):
BolC2t06010H, BolC2t07821H, BolC2t09410H, BolC2t10276H, BolC2t11503H, BolC3t14617H, BolC3t15811H, BolC3t17808H, BolC3t19882H, BolC4t22356H, BolC4t23038H, BolC4t23039H, BolC4t27842H, BolC4t28283H, BolC5t30138H, BolC5t31588H, BolC5t34548H, BolC7t42058H, BolC7t44199H, BolC8t52021H, BolC9t53292H, BolC9t56483H, BolC9t57331H

Complex (122):
BolSC47t61092H, BolSC47t61110H, BolSC49t61194H, BolC5t29268H, BolSC29t60524H, BolSC29t60472H, BolSC45t60941H, BolSC29t60567H, BolSC46t61032H, BolSC46t61029H, BolC8t52634H, BolSC45t60883H, BolSC29t60575H, BolC8t48031H, BolSC46t60981H, BolSC46t61005H, BolC6t38943H, BolC2t12547H, BolSC35t60746H, BolSC29t60604H, BolSC35t60744H, BolC2t10577H, BolC4t27469H, BolSC49t61178H, BolSC47t61094H,
BolSC47t61091H, BolC6t35768H, BolC9t56908H, BolSC46t61030H, BolSC47t61109H, BolSC29t60471H, BolSC47t61113H, BolSC44t60851H, BolC7t41715H, BolC2t08916H, BolC7t43054H, BolSC35t60737H, BolC6t39200H, BolC8t52429H, BolC2t09629H, BolC3t17427H, BolC9t56091H, BolSC29t60594H, BolSC49t61203H, BolSC35t60650H, BolSC29t60469H, BolSC46t61004H, BolSC49t61168H, BolC6t38183H, BolC2t10576H,
BolSC49t61179H, BolSC35t60738H, BolC5t33035H, BolC7t41029H, BolC4t23513H, BolC2t10579H, BolC8t48032H, BolC7t41344H, BolC2t08914H, BolSC47t61082H, BolSC29t60454H, BolSC29t60445H, BolSC44t60852H, BolSC29t60593H, BolC9t55576H, BolSC37t60774H, BolSC49t61195H, BolSC29t60484H, BolSC35t60735H, BolC4t23533H, BolC8t47063H, BolC9t54070H, BolSC35t60747H, BolSC47t61111H, BolSC44t60853H,
BolSC46t61015H, BolC7t41730H, BolC2t08472H, BolSC49t61207H, BolSC46t61013H, BolSC35t60745H, BolSC29t60523H, BolSC29t60482H, BolSC29t60592H, BolSC46t60977H, BolC1t04160H, BolC1t04268H, BolSC46t61022H, BolC9t56931H, BolSC45t60882H, BolC5t29259H, BolSC37t60775H, BolSC45t60871H, BolSC35t60664H, BolSC35t60662H, BolSC45t60872H, BolC7t46626H, BolSC45t60931H, BolSC46t61024H, BolSC49t61204H,
BolSC49t61180H, BolSC35t60653H, BolSC46t60988H, BolC7t41375H, BolSC49t61177H, BolSC46t60989H, BolSC46t61003H, BolSC35t60661H, BolC7t41030H, BolSC47t61080H, BolSC29t60470H, BolSC29t60574H, BolC1t02901H, BolC1t01473H, BolC7t41728H, BolSC29t60452H, BolSC47t61093H, BolC6t40310H, BolSC29t60576H, BolSC29t60566H, BolSC46t60980H, BolSC46t61031H

Assembly (50):
BolC3t14287H, BolC8t47881H, BolC9t53819H, BolC5t34518H, BolSC35t60663H, BolC1t00315H, BolC1t03427H, BolC3t20343H, BolSC35t60736H, BolC9t59305H, BolC8t51757H, BolC7t43622H, BolC6t39767H, BolC2t08101H, BolC5t30214H, BolC3t20785H, BolC7t44963H, BolC5t28981H, BolC3t20441H, BolC5t33867H, BolC1t04899H, BolC2t08266H, BolC1t01050H, BolC6t36346H, BolC7t46115H,
BolC3t13259H, BolSC49t61169H, BolC4t24771H, BolC7t45395H, BolC8t46834H, BolSC47t61081H, BolC2t08917H, BolC3t15981H, BolC2t10872H, BolSC29t60603H, BolC8t52796H, BolC9t55808H, BolC2t08075H, BolC4t25698H, BolC2t06507H, BolC5t33897H, BolC3t12643H, BolC9t53214H, BolC8t46868H, BolC5t33329H, BolC7t41714H, BolSC46t61014H, BolC3t14229H, BolSC29t60632H, BolSC29t60483H

Repair and reassembly cycle (19):
BolC1t02785H, BolC1t04095H, BolC2t06258H, BolC2t09326H, BolC3t17545H, BolC4t23486H, BolC4t25275H, BolC5t29241H, BolC5t32769H, BolC5t35152H, BolC6t36806H, BolC6t38945H, BolC6t39193H, BolC6t39196H, BolC6t40002H, BolC7t45992H, BolC8t47052H, BolC9t59025H, BolC9t59659H

Photosynthetic acclimation (44):
BolC1t00447H, BolC1t00776H, BolC1t01152H, BolC1t02342H, BolC1t02394H, BolC2t09244H, BolC2t09842H, BolC3t12588H, BolC3t12938H, BolC3t16165H, BolC3t18613H, BolC3t18966H, BolC3t20119H, BolC4t21765H, BolC4t22626H, BolC4t23569H, BolC4t26112H, BolC4t28733H, BolC5t29425H, BolC5t30891H, BolC5t32672H, BolC5t34214H, BolC6t35202H, BolC6t35834H, BolC6t37045H,
BolC6t39323H, BolC6t39912H, BolC7t42992H, BolC7t46051H, BolC7t46066H, BolC7t46295H, BolC7t46320H, BolC8t47572H, BolC8t51677H, BolC9t53012H, BolC9t53138H, BolC9t54020H, BolC9t55314H, BolC9t56930H, BolSC29t60590H, BolSC35t60749H, BolSC46t61001H, BolSC46t61034H, BolSC47t61096H

MapMan bin: Photosynthesis > photophosphorylation > photosystem II
Identifier: 1.1.1
Parent bin: Photosynthesis > photophosphorylation
Child terms with annotated genes: Photosynthesis > photophosphorylation > photosystem II > LHC-II complex (23); Photosynthesis > photophosphorylation > photosystem II > PS-II complex (122); Photosynthesis > photophosphorylation > photosystem II > assembly (50); Photosynthesis > photophosphorylation > photosystem II > repair and reassembly cycle (19); Photosynthesis > photophosphorylation > photosystem II > photosynthetic acclimation (44)
